One subsystem of Path2Models BMID000000141965, a genome-scale metabolic model of Acidiphilium cryptum (strain JF-5): 1 reaction and 3 genes.
The model assigns no subsystems; reactions are grouped by the KEGG pathway of their KEGG reaction, so a group may be only a fragment of its pathway. Arrows are two-way because the pipeline did not curate directions.

reaction | equation | compartment | EC | gene rule | PMID
FMNH2:NAD+ oxidoreductase | 2 H(+) + NADH(2-) + flavin mononucleotide ⇌ FMNH2 + NAD(+) | intracellular | 1.5.1.-, 1.5.1.29, 1.5.1.39, 1.5.1.41, 1.5.1.42 | MetaCyc_GHET_1015_MONOMER or MetaCyc_GHET_1760_MONOMER or MetaCyc_GHET_2934_MONOMER | -

Subsystem: Biosynthesis of type II polyketide products